MapMan bin: Protein homeostasis > ubiquitin-proteasome system > membrane-associated protein degradation > ER-associated protein degradation (ERAD) > delivery to proteasome
Species: Cucumis sativus L.
Database: MapMan bin assignment (PLAZA 5.0)
Identifier: 19.2.4.2.4
Parent bin: Protein homeostasis > ubiquitin-proteasome system > membrane-associated protein degradation > ER-associated protein degradation (ERAD)
Child terms with annotated genes: Protein homeostasis > ubiquitin-proteasome system > membrane-associated protein degradation > ER-associated protein degradation (ERAD) > delivery to proteasome > ubiquitin shuttling factor (RAD23) (3); Protein homeostasis > ubiquitin-proteasome system > membrane-associated protein degradation > ER-associated protein degradation (ERAD) > delivery to proteasome > ubiquitin shuttling factor (DDI1) (1); Protein homeostasis > ubiquitin-proteasome system > membrane-associated protein degradation > ER-associated protein degradation (ERAD) > delivery to proteasome > ubiquitin shuttling factor (DSK2) (2)

Protein homeostasis > ubiquitin-proteasome system > membrane-associated protein degradation > ER-associated protein degradation (ERAD) > delivery to proteasome > ubiquitin shuttling factor (RAD23) (3):
CsaV3_3G032680, CsaV3_5G034230, CsaV3_3G041900

Protein homeostasis > ubiquitin-proteasome system > membrane-associated protein degradation > ER-associated protein degradation (ERAD) > delivery to proteasome > ubiquitin shuttling factor (DDI1) (1):
CsaV3_7G021370

Protein homeostasis > ubiquitin-proteasome system > membrane-associated protein degradation > ER-associated protein degradation (ERAD) > delivery to proteasome > ubiquitin shuttling factor (DSK2) (2):
- CsaV3_3G000340
- CsaV3_7G001800
